Pathway: Various types of N-glycan biosynthesis - Cryptosporidium parvum
KEGG pathway cpv00513
Organism: Cryptosporidium parvum (Eukaryotes > Protists > Alveolates > Apicomplexans)
Genes are placed on KEGG's reference pathway by orthology. The organism may not use every step.
Class: Metabolism > Glycan biosynthesis and metabolism

Reactions
  (Glc)3 (GlcNAc)2 (Man)9 (PP-Dol)1 + Protein asparagine => Dolichyl diphosphate + (Glc)3 (GlcNAc)2 (Man)9 (Asn)1. Protein asparagine + G00008 <=> Dolichyl diphosphate + G00009 (R05976, EC 2.4.99.18). Catalysed by dolichyl-diphosphooligosaccharide---protein glycosyltransferase: cgd6_2040; dolichyl-diphosphooligosaccharide---protein glycosyltransferase subunit 1 (ribophorin I): cgd6_5070; dolichyl-diphosphooligosaccharide---protein glycosyltransferase subunit 2 (ribophorin II): cgd7_5080; dolichyl-diphosphooligosaccharide---protein glycosyltransferase subunit DAD1/OST2: cgd5_2300; dolichyl-diphosphooligosaccharide---protein glycosyltransferase subunit DDOST/WBP1: cgd2_1650; dolichyl-diphosphooligosaccharide---protein glycosyltransferase subunit MAGT1/TUSC3: cgd8_5220.
  UDP-N-acetyl-D-glucosamine + N-Acetyl-D-glucosaminyldiphosphodolichol <=> UDP + N,N'-Chitobiosyldiphosphodolichol (R05970, EC 2.4.1.141). Catalysed by beta-1,4-N-acetylglucosaminyltransferase: cgd7_4930.
  GDP-D-mannose + N,N'-Chitobiosyldiphosphodolichol <=> GDP + G00003 (R05972, EC 2.4.1.142). Catalysed by beta-1,4-mannosyltransferase: cgd7_1810.
  GDP-D-mannose + G00003 <=> GDP + G00004 (R05973, EC 2.4.1.132). Catalysed by alpha-1,3/alpha-1,6-mannosyltransferase: cgd1_230.
  G00005 + GDP-D-mannose <=> G10526 + GDP (R06127, EC 2.4.1.131). Catalysed by alpha-1,2-mannosyltransferase: cgd4_2990.
  G10526 + GDP-D-mannose <=> G00006 + GDP (R06128, EC 2.4.1.131). Catalysed by alpha-1,2-mannosyltransferase: cgd4_2990.
  GDP-D-mannose + G00004 <=> GDP + G00005 (R06238, EC 2.4.1.257). Catalysed by alpha-1,3/alpha-1,6-mannosyltransferase: cgd1_230.

Modules complete in this genome
  N-glycosylation by oligosaccharyltransferase (M00072)
